A KEGG organism pathway
Organism: Xanthomonas citri subsp. citri 306 (Prokaryotes > Bacteria > other Gammaproteobacteria > Xanthomonas)
Genes are placed on KEGG's reference pathway by orthology. The organism may not use every step.

[Reaction sequence 1]
(1) 5-Phospho-alpha-D-ribose 1-diphosphate + L-Glutamine => 5-Phosphoribosylamine. 5-Phosphoribosylamine + Diphosphate + L-Glutamate <=> L-Glutamine + 5-Phospho-alpha-D-ribose 1-diphosphate + H2O (R01072, EC 2.4.2.14). Catalysed by amidophosphoribosyltransferase: J151_01157.
(2) 5-Phosphoribosylamine => 5'-Phosphoribosylglycinamide. ATP + 5-Phosphoribosylamine + Glycine <=> ADP + Orthophosphate + 5'-Phosphoribosylglycinamide (R04144, EC 6.3.4.13). Catalysed by phosphoribosylamine---glycine ligase: J151_00632.
(3) 5'-Phosphoribosylglycinamide => 5'-Phosphoribosyl-N-formylglycinamide. 10-Formyltetrahydrofolate + 5'-Phosphoribosylglycinamide <=> Tetrahydrofolate + 5'-Phosphoribosyl-N-formylglycinamide (R04325, EC 2.1.2.2). Catalysed by phosphoribosylglycinamide formyltransferase 1: J151_03146. Alternatively: Formate + ATP + 5'-Phosphoribosylglycinamide <=> ADP + Orthophosphate + 5'-Phosphoribosyl-N-formylglycinamide (R06974, EC 6.3.1.21). Catalysed by phosphoribosylglycinamide formyltransferase 2: J151_01378.
(4) 5'-Phosphoribosyl-N-formylglycinamide => 2-(Formamido)-N1-(5'-phosphoribosyl)acetamidine. ATP + 5'-Phosphoribosyl-N-formylglycinamide + L-Glutamine + H2O <=> ADP + Orthophosphate + 2-(Formamido)-N1-(5'-phosphoribosyl)acetamidine + L-Glutamate (R04463, EC 6.3.5.3). Catalysed by phosphoribosylformylglycinamidine synthase: J151_03734.
(5) 2-(Formamido)-N1-(5'-phosphoribosyl)acetamidine => Aminoimidazole ribotide. ATP + 2-(Formamido)-N1-(5'-phosphoribosyl)acetamidine <=> ADP + Orthophosphate + Aminoimidazole ribotide (R04208, EC 6.3.3.1). Catalysed by phosphoribosylformylglycinamidine cyclo-ligase: J151_03144.
(6) Aminoimidazole ribotide => 5-Carboxyamino-1-(5-phospho-D-ribosyl)imidazole. ATP + Aminoimidazole ribotide + HCO3- <=> ADP + Orthophosphate + 5-Carboxyamino-1-(5-phospho-D-ribosyl)imidazole (R07404, EC 6.3.4.18). Catalysed by 5-(carboxyamino)imidazole ribonucleotide synthase: J151_02858.
(7) 5-Carboxyamino-1-(5-phospho-D-ribosyl)imidazole <=> 1-(5-Phospho-D-ribosyl)-5-amino-4-imidazolecarboxylate (R07405, EC 5.4.99.18). Catalysed by 5-(carboxyamino)imidazole ribonucleotide mutase: J151_02859.
(8) 1-(5-Phospho-D-ribosyl)-5-amino-4-imidazolecarboxylate <=> 1-(5'-Phosphoribosyl)-5-amino-4-(N-succinocarboxamide)-imidazole. ATP + 1-(5-Phospho-D-ribosyl)-5-amino-4-imidazolecarboxylate + L-Aspartate <=> ADP + Orthophosphate + 1-(5'-Phosphoribosyl)-5-amino-4-(N-succinocarboxamide)-imidazole (R04591, EC 6.3.2.6). Catalysed by phosphoribosylaminoimidazole-succinocarboxamide synthase: J151_00593.
(9) 1-(5'-Phosphoribosyl)-5-amino-4-(N-succinocarboxamide)-imidazole <=> 1-(5'-Phosphoribosyl)-5-amino-4-imidazolecarboxamide. 1-(5'-Phosphoribosyl)-5-amino-4-(N-succinocarboxamide)-imidazole <=> Fumarate + 1-(5'-Phosphoribosyl)-5-amino-4-imidazolecarboxamide (R04559, EC 4.3.2.2). Catalysed by adenylosuccinate lyase: J151_01691.
(10) 1-(5'-Phosphoribosyl)-5-amino-4-imidazolecarboxamide => 1-(5'-Phosphoribosyl)-5-formamido-4-imidazolecarboxamide. 10-Formyltetrahydrofolate + 1-(5'-Phosphoribosyl)-5-amino-4-imidazolecarboxamide <=> Tetrahydrofolate + 1-(5'-Phosphoribosyl)-5-formamido-4-imidazolecarboxamide (R04560, EC 2.1.2.3). Catalysed by phosphoribosylaminoimidazolecarboxamide formyltransferase / IMP cyclohydrolase: J151_00634.
(11) 1-(5'-Phosphoribosyl)-5-formamido-4-imidazolecarboxamide <=> IMP. IMP + H2O <=> 1-(5'-Phosphoribosyl)-5-formamido-4-imidazolecarboxamide (R01127, EC 3.5.4.10). Catalysed by phosphoribosylaminoimidazolecarboxamide formyltransferase / IMP cyclohydrolase: J151_00634.

[Reaction sequence 2 (genes listed for only part of it)]
(1) AMP => IMP. Reaction R00181. No gene is listed for this step.
(2) IMP => Inosine. IMP + H2O <=> Inosine + Orthophosphate (R01126, EC 3.1.3.5). Catalysed by 5'-nucleotidase: J151_01748; 5'/3'-nucleotidase: J151_01879.
(3) From the substrate of step 1: AMP => Adenosine. AMP + H2O <=> Adenosine + Orthophosphate (R00183, EC 3.1.3.5). Catalysed by 5'-nucleotidase: J151_01748; 5'/3'-nucleotidase: J151_01879.
(4) Adenosine => Inosine. Adenosine + H2O <=> Inosine + Ammonia (R01560, EC 3.5.4.4). Catalysed by adenosine deaminase: J151_00427; purine-nucleoside/S-methyl-5'-thioadenosine phosphorylase / adenosine deaminase: J151_03401.
(5) Inosine <=> Hypoxanthine. Inosine + Orthophosphate <=> Hypoxanthine + alpha-D-Ribose 1-phosphate (R01863, EC 2.4.2.1). Catalysed by purine-nucleoside/S-methyl-5'-thioadenosine phosphorylase / adenosine deaminase: J151_03401.
(6) Hypoxanthine => Xanthine. Hypoxanthine + NAD+ + H2O <=> Xanthine + NADH + H+ (R01768, EC 1.17.1.4). Catalysed by xanthine dehydrogenase YagR molybdenum-binding subunit: J151_01324, J151_03077; xanthine dehydrogenase YagS FAD-binding subunit: J151_01325, J151_03078; xanthine dehydrogenase YagT iron-sulfur-binding subunit: J151_01326, J151_03079.
(7) Xanthine => Urate. Xanthine + NAD+ + H2O <=> Urate + NADH + H+ (R02103, EC 1.17.1.4). Catalysed by xanthine dehydrogenase YagR molybdenum-binding subunit: J151_01324, J151_03077; xanthine dehydrogenase YagS FAD-binding subunit: J151_01325, J151_03078; xanthine dehydrogenase YagT iron-sulfur-binding subunit: J151_01326, J151_03079.

[Reaction sequence 3]
(1) IMP => Xanthosine 5'-phosphate. IMP + NAD+ + H2O <=> Xanthosine 5'-phosphate + NADH + H+ (R01130, EC 1.1.1.205). Catalysed by IMP dehydrogenase: J151_02460.
(2) Xanthosine 5'-phosphate => GMP. ATP + Xanthosine 5'-phosphate + Ammonia <=> AMP + Diphosphate + GMP (R01230, EC 6.3.5.2). Catalysed by GMP synthase (glutamine-hydrolysing): J151_02459, J151_04397. Alternatively: ATP + Xanthosine 5'-phosphate + L-Glutamine + H2O <=> AMP + Diphosphate + GMP + L-Glutamate (R01231, EC 6.3.5.2). Catalysed by GMP synthase (glutamine-hydrolysing): J151_02459, J151_04397.
(3) GMP <=> GDP. ATP + GMP <=> ADP + GDP (R00332, EC 2.7.4.8). Catalysed by guanylate kinase: J151_03580.
(4) GDP <=> GTP. ATP + GDP <=> ADP + GTP (R00330, EC 2.7.4.6). Catalysed by nucleoside-diphosphate kinase: J151_02174.

[Reaction sequence 4]
(1) IMP => N6-(1,2-Dicarboxyethyl)-AMP. GTP + IMP + L-Aspartate <=> GDP + Orthophosphate + N6-(1,2-Dicarboxyethyl)-AMP (R01135, EC 6.3.4.4). Catalysed by adenylosuccinate synthase: J151_01293.
(2) N6-(1,2-Dicarboxyethyl)-AMP => AMP. N6-(1,2-Dicarboxyethyl)-AMP <=> Fumarate + AMP (R01083, EC 4.3.2.2). Catalysed by adenylosuccinate lyase: J151_01691.
(3) AMP <=> ADP. ATP + AMP <=> 2 ADP (R00127, EC 2.7.4.3). Catalysed by adenylate kinase: J151_03621.
(4) ADP <=> ATP. ATP + NDP <=> ADP + Nucleoside triphosphate (R00331, EC 2.7.4.6). Catalysed by nucleoside-diphosphate kinase: J151_02174.

[Reaction sequence 5]
(1) ADP => dADP. dADP + Thioredoxin disulfide + H2O <=> Thioredoxin + ADP (R02017, EC 1.17.4.1). Catalysed by ribonucleoside-diphosphate reductase alpha chain: J151_04253; ribonucleoside-diphosphate reductase beta chain: J151_04252.
(2) dADP <=> dATP. ATP + dADP <=> ADP + dATP (R01137, EC 2.7.4.6). Catalysed by nucleoside-diphosphate kinase: J151_02174.
(3) New starting compound: GDP => dGDP. dGDP + Thioredoxin disulfide + H2O <=> GDP + Thioredoxin (R02019, EC 1.17.4.1). Catalysed by ribonucleoside-diphosphate reductase alpha chain: J151_04253; ribonucleoside-diphosphate reductase beta chain: J151_04252.
(4) dGDP <=> dGTP. ATP + dGDP <=> ADP + dGTP (R01857, EC 2.7.4.6). Catalysed by nucleoside-diphosphate kinase: J151_02174.
(5) New starting compound: CDP => dCDP. dCDP + Thioredoxin disulfide + H2O <=> Thioredoxin + CDP (R02024, EC 1.17.4.1). Catalysed by ribonucleoside-diphosphate reductase alpha chain: J151_04253; ribonucleoside-diphosphate reductase beta chain: J151_04252.
(6) dCDP => dCTP. ATP + dCDP <=> ADP + dCTP (R02326, EC 2.7.4.6). Catalysed by nucleoside-diphosphate kinase: J151_02174.
(7) New starting compound: UDP => dUDP. dUDP + Thioredoxin disulfide + H2O <=> Thioredoxin + UDP (R02018, EC 1.17.4.1). Catalysed by ribonucleoside-diphosphate reductase alpha chain: J151_04253; ribonucleoside-diphosphate reductase beta chain: J151_04252.
(8) dUDP => dUTP. ATP + dUDP <=> ADP + dUTP (R02331, EC 2.7.4.6). Catalysed by nucleoside-diphosphate kinase: J151_02174.

[Reaction sequence 6 (genes listed for only part of it)]
(1) Xanthine => Urate. Reaction R02103 (J151_01324, J151_03077, J151_01325, J151_03078, J151_01326, J151_03079), as in step 7 of reaction sequence 2.
(2) Urate => 5-Hydroxyisourate. Urate + NADH + H+ + Oxygen <=> 5-Hydroxyisourate + NAD+ + H2O (R09514, EC 1.14.13.113). Catalysed by FAD-dependent urate hydroxylase: J151_00415.
(3) 5-Hydroxyisourate => 5-Hydroxy-2-oxo-4-ureido-2,5-dihydro-1H-imidazole-5-carboxylate. 5-Hydroxyisourate + H2O <=> 5-Hydroxy-2-oxo-4-ureido-2,5-dihydro-1H-imidazole-5-carboxylate (R06601, EC 3.5.2.17). Catalysed by 5-hydroxyisourate hydrolase: J151_00414.
(4) 5-Hydroxy-2-oxo-4-ureido-2,5-dihydro-1H-imidazole-5-carboxylate => (S)-Allantoin. 5-Hydroxy-2-oxo-4-ureido-2,5-dihydro-1H-imidazole-5-carboxylate <=> (S)-Allantoin + CO2 (R06604, EC 4.1.1.97). Catalysed by 2-oxo-4-hydroxy-4-carboxy-5-ureidoimidazoline decarboxylase: J151_00416.
(5) (S)-Allantoin <=> Allantoate. (S)-Allantoin + H2O <=> Allantoate (R02425, EC 3.5.2.5). Catalysed by allantoinase: J151_00418.
(6) Allantoate <=> Urea. Reaction R02422. No gene is listed for this step.

[Reaction sequence 7 (genes listed for only part of it)]
(1) GMP => Guanosine. GMP + H2O <=> Guanosine + Orthophosphate (R01227, EC 3.1.3.5). Catalysed by 5'-nucleotidase: J151_01748; 5'/3'-nucleotidase: J151_01879.
(2) Guanosine <=> Guanine. Guanosine + Orthophosphate <=> Guanine + alpha-D-Ribose 1-phosphate (R02147, EC 2.4.2.1). Catalysed by purine-nucleoside/S-methyl-5'-thioadenosine phosphorylase / adenosine deaminase: J151_03401.
(3) Guanine => Xanthine. Reaction R01676. No gene is listed for this step.
(4) Xanthine => Urate. Reaction R02103 (J151_01324, J151_03077, J151_01325, J151_03078, J151_01326, J151_03079), as in step 7 of reaction sequence 2.

[Further reactions]
  D-Ribose 5-phosphate => 5-Phospho-alpha-D-ribose 1-diphosphate. ATP + D-Ribose 5-phosphate <=> AMP + 5-Phospho-alpha-D-ribose 1-diphosphate (R01049, EC 2.7.6.1). Catalysed by ribose-phosphate pyrophosphokinase: J151_01076.
  1-(5'-Phosphoribosyl)-5-amino-4-imidazolecarboxamide <=> 5-Amino-4-imidazolecarboxyamide. 1-(5'-Phosphoribosyl)-5-amino-4-imidazolecarboxamide + Diphosphate <=> 5-Amino-4-imidazolecarboxyamide + 5-Phospho-alpha-D-ribose 1-diphosphate (R04378, EC 2.4.2.7). Catalysed by adenine phosphoribosyltransferase: J151_02563.
  AMP => Adenine. AMP + H2O <=> Adenine + D-Ribose 5-phosphate (R00182, EC 3.2.2.4). Catalysed by pyrimidine/purine-5'-nucleotide nucleosidase: J151_02852.
  Hypoxanthine => IMP. IMP + Diphosphate <=> Hypoxanthine + 5-Phospho-alpha-D-ribose 1-diphosphate (R01132, EC 2.4.2.8). Catalysed by hypoxanthine phosphoribosyltransferase: J151_01479.
  dAMP <=> dADP. ATP + dAMP <=> ADP + dADP (R01547, EC 2.7.4.3). Catalysed by adenylate kinase: J151_03621.
  dAMP <=> Deoxyadenosine. dAMP + H2O <=> Deoxyadenosine + Orthophosphate (R02088, EC 3.1.3.5). Catalysed by 5'-nucleotidase: J151_01748; 5'/3'-nucleotidase: J151_01879.
  Deoxyadenosine => Deoxyinosine. Deoxyadenosine + H2O <=> Deoxyinosine + Ammonia (R02556, EC 3.5.4.4). Catalysed by adenosine deaminase: J151_00427.
  AMP <=> Adenine. AMP + Diphosphate <=> Adenine + 5-Phospho-alpha-D-ribose 1-diphosphate (R00190, EC 2.4.2.7). Catalysed by adenine phosphoribosyltransferase: J151_02563.
  Adenosine <=> AMP. ATP + Adenosine <=> ADP + AMP (R00185, EC 2.7.1.20). Catalysed by adenosine kinase: J151_00776.
  Adenosine <=> Adenine. Adenosine + Orthophosphate <=> Adenine + alpha-D-Ribose 1-phosphate (R01561, EC 2.4.2.1). Catalysed by purine-nucleoside/S-methyl-5'-thioadenosine phosphorylase / adenosine deaminase: J151_03401.
  Xanthine => Xanthosine 5'-phosphate. Xanthosine 5'-phosphate + Diphosphate <=> Xanthine + 5-Phospho-alpha-D-ribose 1-diphosphate (R02142, EC 2.4.2.8). Catalysed by hypoxanthine phosphoribosyltransferase: J151_01479.
  Xanthosine 5'-phosphate => Xanthosine. Xanthosine 5'-phosphate + H2O <=> Xanthosine + Orthophosphate (R02719, EC 3.1.3.5). Catalysed by 5'-nucleotidase: J151_01748; 5'/3'-nucleotidase: J151_01879.
  Allantoate => (S)-Ureidoglycine. Allantoate + H2O <=> (S)-Ureidoglycine + Ammonia + CO2 (R02423, EC 3.5.3.9). Catalysed by allantoate deiminase: J151_00420.
  Oxamate => Oxalate + Ammonia. Oxamate + H2O <=> Oxalate + Ammonia (R11617, EC 3.5.1.126). Catalysed by oxamate amidohydrolase: J151_00424.
  (S)-Ureidoglycine => Glycine + Oxalureate. (S)-Ureidoglycine + Glyoxylate <=> Glycine + Oxalureate (R10908, EC 2.6.1.112). Catalysed by (S)-ureidoglycine---glyoxylate transaminase: J151_00419.
  P1,P4-Bis(5'-adenosyl)tetraphosphate => ADP. P1,P4-Bis(5'-adenosyl)tetraphosphate + H2O <=> 2 ADP (R00125, EC 3.6.1.41). Catalysed by bis(5'-nucleosyl)-tetraphosphatase (symmetrical): J151_00988.
  ATP => AMP. ATP + H2O <=> AMP + Diphosphate (R00087, EC 3.6.1.9). Catalysed by nucleoside triphosphate diphosphatase: J151_03251.
  Guanine => GMP. GMP + Diphosphate <=> Guanine + 5-Phospho-alpha-D-ribose 1-diphosphate (R01229, EC 2.4.2.8). Catalysed by hypoxanthine phosphoribosyltransferase: J151_01479.
  dGTP => dGMP. dGTP + H2O <=> dGMP + Diphosphate (R01855, EC 3.6.1.-). Catalysed by XTP/dITP diphosphohydrolase: J151_03584.
  dGMP <=> Deoxyguanosine. dGMP + H2O <=> Deoxyguanosine + Orthophosphate (R01968, EC 3.1.3.5). Catalysed by 5'-nucleotidase: J151_01748; 5'/3'-nucleotidase: J151_01879.
  dGMP <=> dGDP. ATP + dGMP <=> ADP + dGDP (R02090, EC 2.7.4.8). Catalysed by guanylate kinase: J151_03580.
  N6-Succino-2-amino-2'-deoxyadenylate => dZMP. N6-Succino-2-amino-2'-deoxyadenylate <=> dZMP + Fumarate (R12851, EC 4.3.2.2). Catalysed by adenylosuccinate lyase: J151_01691.
  dZMP => dZDP. dZMP + ATP <=> dZDP + ADP (R12852, EC 2.7.4.8). Catalysed by guanylate kinase: J151_03580.
  dZDP => dZTP. dZDP + ATP <=> dZTP + ADP (R12853, EC 2.7.4.6). Catalysed by nucleoside-diphosphate kinase: J151_02174.
  GTP => GMP. GTP + H2O <=> GMP + Diphosphate (R00426, EC 3.6.1.9). Catalysed by nucleoside triphosphate diphosphatase: J151_03251.
  GTP => Guanosine 3'-diphosphate 5'-triphosphate. ATP + GTP <=> AMP + Guanosine 3'-diphosphate 5'-triphosphate (R00429, EC 2.7.6.5). Catalysed by GTP pyrophosphokinase: J151_03295; GTP diphosphokinase / guanosine-3',5'-bis(diphosphate) 3'-diphosphatase: J151_03578.
  Guanosine 3'-diphosphate 5'-triphosphate <=> Guanosine 3',5'-bis(diphosphate). Guanosine 3'-diphosphate 5'-triphosphate + H2O <=> Guanosine 3',5'-bis(diphosphate) + Orthophosphate (R03409, EC 3.6.1.11, 3.6.1.40). Catalysed by exopolyphosphatase / guanosine-5'-triphosphate,3'-diphosphate pyrophosphatase: J151_01166.
  Guanosine 3',5'-bis(diphosphate) <=> GDP. Guanosine 3',5'-bis(diphosphate) + H2O <=> GDP + Diphosphate (R00336, EC 3.1.7.2). Catalysed by GTP diphosphokinase / guanosine-3',5'-bis(diphosphate) 3'-diphosphatase: J151_03578.
  IDP <=> ITP. ATP + IDP <=> ADP + ITP (R00722, EC 2.7.4.6). Catalysed by nucleoside-diphosphate kinase: J151_02174.
  ITP => IMP. ITP + H2O <=> IMP + Diphosphate (R00720, EC 3.6.1.66). Catalysed by XTP/dITP diphosphohydrolase: J151_03584; nucleoside triphosphate diphosphatase: J151_03251.
  ADP-ribose => D-Ribose 5-phosphate. ADP-ribose + H2O <=> AMP + D-Ribose 5-phosphate (R01054, EC 3.6.1.13, 3.6.1.-). Catalysed by ADP-ribose diphosphatase: J151_01037; ADP compounds hydrolase: J151_03253.
  alpha-D-Ribose 1-phosphate <=> D-Ribose 5-phosphate (R01057, EC 5.4.2.2). Catalysed by phosphomannomutase / phosphoglucomutase: J151_03764, J151_04091.
  XTP => Xanthosine 5'-phosphate. XTP + H2O <=> Xanthosine 5'-phosphate + Diphosphate (R02720, EC 3.6.1.66). Catalysed by XTP/dITP diphosphohydrolase: J151_03584.
  dIDP <=> dITP. ATP + dIDP <=> ADP + dITP (R03530, EC 2.7.4.6). Catalysed by nucleoside-diphosphate kinase: J151_02174.
  dITP => 2'-Deoxyinosine 5'-phosphate. dITP + H2O <=> 2'-Deoxyinosine 5'-phosphate + Diphosphate (R03531, EC 3.6.1.66). Catalysed by XTP/dITP diphosphohydrolase: J151_03584.
  3'-AMP => Adenosine. 3'-AMP + H2O <=> Adenosine + Orthophosphate (R01562, EC 3.1.3.6). Catalysed by 5'/3'-nucleotidase: J151_01879.
  Guanosine 3'-phosphate => Guanosine. Guanosine 3'-phosphate + H2O <=> Guanosine + Orthophosphate (R02148, EC 3.1.3.6). Catalysed by 5'/3'-nucleotidase: J151_01879.
  Sulfate => Adenylyl sulfate. ATP + Sulfate <=> Diphosphate + Adenylyl sulfate (R00529, EC 2.7.7.4). Catalysed by bifunctional enzyme CysN/CysC: J151_03513; sulfate adenylyltransferase subunit 2: J151_03514.
  Adenylyl sulfate => 3'-Phosphoadenylyl sulfate. ATP + Adenylyl sulfate <=> ADP + 3'-Phosphoadenylyl sulfate (R00509, EC 2.7.1.25). Catalysed by bifunctional enzyme CysN/CysC: J151_03513.

The pathway described above: Purine metabolism - Xanthomonas citri subsp. citri 306
KEGG pathway xct00230
Class: Metabolism > Nucleotide metabolism

[Modules complete in this genome]
  De novo purine biosynthesis, PRPP + glutamine => IMP (M00048)
  Adenine ribonucleotide biosynthesis, IMP => ADP,ATP (M00049)
  Guanine ribonucleotide biosynthesis, IMP => GDP,GTP (M00050)
  Deoxyribonucleotide biosynthesis, ADP/GDP/CDP/UDP => dATP/dGTP/dCTP/dUTP (M00053)
  PRPP biosynthesis, ribose-5P => PRPP (M00005)
  Adenine ribonucleotide degradation, AMP => Urate (M00958)
